flavin biosynthesis II (archaea) in Hypericibacter adhaerens
Subsystem of Hypericibacter-adhaerens (paromita98/RECONSTRUCTION-OF-GENOME-SCALE-METABOLIC-MODEL), a genome-scale metabolic model of Hypericibacter adhaerens. It holds 7 reactions and 3 genes.

reaction | equation | compartment | EC | gene rule | PMID
ATP:FMN adenylyltransferase | ATP + FMN ⇌ PPi + FAD | cytosol | 2.7.7.2 | NZ_CP042582_1_783837_784649 | -
2,5-Diamino-6-hydroxy-4-(5-phosphoribosylamino)-pyrimidine 2-aminohydrolase | H2O + H+ + 2,5-Diamino-6-(5'-phosphoribosylamino)-4-pyrimidineone → NH3 + 5-Amino-6--5-phosphoribosylaminouracil | cytosol | 3.5.4.26 | NZ_CP042582_1_3031632_3030559 | -
D-ribulose 5-phosphate formate-lyase (L-3,4-dihydroxybutan-2-one 4-phosphate-forming) | D-Ribulose5-phosphate → H+ + Formate + 3-4-dihydroxy-2-butanone4-phosphate | cytosol | 4.1.99.12 | NZ_CP042582_1_3029852_3028767 | -
5-amino-6-(D-ribitylamino)uracil butanedionetransferase | 4--1-D-Ribitylamino-5-aminouracil + 3-4-dihydroxy-2-butanone4-phosphate ⇌ 2 H2O + Phosphate + H+ + 6-7-Dimethyl-8--1-D-ribityllumazine | cytosol | 2.5.1.78 | - | -
6,7-Dimethyl-8-(1-D-ribityl)lumazine:6,7-dimethyl-8-(1-D-ribityl)lumazine 2,3-butanediyltransferase | H+ + 2 6-7-Dimethyl-8--1-D-ribityllumazine → Riboflavin + 4--1-D-Ribitylamino-5-aminouracil | cytosol | 2.5.1.9 | - | -
2,5-diamino-6-ribitylamino-4(3H)-pyrimidinone 5'-phosphate deaminase | H2O + H+ + 2,5-diamino-6-ribitylamino-4(3H)-pyrimidinone 5'-phosphate → NH3 + 5-Amino-6--5-phosphoribitylaminouracil | cytosol | 3.5.4.26 | NZ_CP042582_1_3031632_3030559 | -
pyrimidine phosphatase | H2O + 5-Amino-6--5-phosphoribitylaminouracil → Phosphate + 4--1-D-Ribitylamino-5-aminouracil | cytosol | 3.1.3.104 | - | -